# Protein modification > lipidation > glycophosphatidylinositol (GPI) anchor addition > GPI transamidase complex > component PIG-U

Organism: Coffea canephora
Source: MapMan bin assignment (PLAZA 5.0)

Genes assigned to this bin (1):
- Cc08_g14070

Identifier: 18.3.4.2.4
Parent bin: Protein modification > lipidation > glycophosphatidylinositol (GPI) anchor addition > GPI transamidase complex
